Trehalose biosynthesis in Spizellomyces punctatus DAOM BR117

Class: Glycan biosynthesis. Proteins placed by automatic annotation (unreviewed entries).

Other members. Genes: SPPG_03490 (A0A0L0HLC2)
